Protein lipoylation via exogenous pathway in Gelidibacter maritimus

Class: Protein modification. Proteins placed by automatic annotation (unreviewed entries).

Sub-pathway: protein N(6)-(lipoyl)lysine from lipoate
Step 1 of 2: lipoate--protein ligase (EC 6.3.1.20). Genes: H3Z82_08495 (A0A7W2R3F8)
  L-lysyl-[lipoyl-carrier protein] + (R)-lipoate + ATP = N(6)-[(R)-lipoyl]-L-lysyl-[lipoyl-carrier protein] + AMP + diphosphate + H(+) [RHEA:49288]
